IMP biosynthesis via salvage pathway in Jatropha curcas

Class: Purine metabolism. Proteins placed by automatic annotation (unreviewed entries).

Sub-pathway: IMP from AMP
Step 1 of 1: AMP deaminase (EC 3.5.4.6). Genes: JCGZ_21713 (A0A067JBU9), JCGZ_24990 (A0A067JKA9)
  AMP + H2O + H(+) = IMP + NH4(+) [RHEA:14777]

Sub-pathway: IMP from hypoxanthine
Step 1 of 1: hypoxanthine phosphoribosyltransferase (EC 2.4.2.8). Genes: JCGZ_09992 (A0A067KIG7)
  IMP + diphosphate = hypoxanthine + 5-phospho-alpha-D-ribose 1-diphosphate [RHEA:17973]
